Glycerol degradation via glycerol kinase pathway in Mycobacterium heidelbergense

Class: Polyol metabolism. Proteins placed by automatic annotation (unreviewed entries).

Sub-pathway: sn-glycerol 3-phosphate from glycerol
Step 1 of 1: glycerol kinase (EC 2.7.1.30). Genes: glpK (BST25_15200, A0A1X0DIC8)
  glycerol + ATP = sn-glycerol 3-phosphate + ADP + H(+) [RHEA:21644]
